One subsystem of AGORA2 Leuconostoc gelidum KCTC 3527, a genome-scale metabolic model of Leuconostoc gelidum KCTC 3527, version 2.01: 19 reactions and 10 genes.
Reactions are grouped by the subsystem they have in other AGORA2 strains.

1. Chorismate pyruvate lyase, EC 4.1.3.40
   chorismate => 4-hydroxybenzoate + Pyruvate  (cytoplasm)

2. Hydroxybenzoate octaprenyltransferase, EC 2.5.1.39
   4-hydroxybenzoate + all-trans-Octaprenyl diphosphate => 3-Octaprenyl-4-hydroxybenzoate + Diphosphate  (cytoplasm)

3. Octaprenyl-hydroxybenzoate decarboxylase, EC 4.1.1.-
   3-Octaprenyl-4-hydroxybenzoate + H+ => 2-Octaprenylphenol + CO2  (cytoplasm)

4. 2-Octaprenylphenol hydroxylase (anaerobic)
   2-Octaprenylphenol + 2 ATP + 3 H2O + NAD+ => 2-Octaprenyl-6-hydroxyphenol + 2 ADP + 3 H+ + NADH + 2 phosphate  (cytoplasm)

5. 2-octaprenyl-6-hydroxyphenol methylase, EC 2.1.1.222, 2.1.1.64
   2-Octaprenyl-6-hydroxyphenol + S-Adenosyl-L-methionine => 2-Octaprenyl-6-methoxyphenol + S-Adenosyl-L-homocysteine + H+  (cytoplasm)

6. 2-octaprenyl-6-methoxyphenol hydroxylase (anaerobic), EC 1.14.13.-
   2-Octaprenyl-6-methoxyphenol + 2 ATP + 3 H2O + NAD+ => 2-Octaprenyl-6-methoxy-1,4-benzoquinol + 2 ADP + 3 H+ + NADH + 2 phosphate  (cytoplasm)

7. 2-Octaprenyl-6-methoxy-benzoquinol methylase, EC 2.1.1.201
   2-Octaprenyl-6-methoxy-1,4-benzoquinol + S-Adenosyl-L-methionine => 2-Octaprenyl-3-methyl-6-methoxy- 1,4-benzoquinol + S-Adenosyl-L-homocysteine + H+  (cytoplasm)

8. 2-Octaprenyl-3-methyl-6-methoxy-1,4-benzoquinol hydroxylase (anaerobic), EC 1.14.13.-
   2-Octaprenyl-3-methyl-6-methoxy- 1,4-benzoquinol + 2 ATP + 3 H2O + NAD+ => 2-Octaprenyl-3-methyl-5-hydroxy-6-methoxy-1,4-benzoquinol + 2 ADP + 3 H+ + NADH + 2 phosphate  (cytoplasm)

9. 3-Dimethylubiquinonol 3-methyltransferase, EC 2.1.1.64
   2-Octaprenyl-3-methyl-5-hydroxy-6-methoxy-1,4-benzoquinol + S-Adenosyl-L-methionine => S-Adenosyl-L-homocysteine + H+ + Ubiquinol-8  (cytoplasm)

10. S-adenosylmethione:2-demthylmenaquinone methyltransferase (menaquinone 8)
   2-Demethylmenaquinone 8 + S-Adenosyl-L-methionine <=> S-Adenosyl-L-homocysteine + H+ + Menaquinone 8  (cytoplasm)
   Genes: 927691.3.385.peg

11. isochorismate synthase, EC 5.4.99.6
   chorismate <=> Isochorismate  (cytoplasm)
   Genes: 927691.3.1036.peg

12. 2-succinyl-5-enolpyruvyl-6-hydroxy-3-cyclohexene-1-carboxylic-acid synthase, EC 2.2.1.9
   2-Oxoglutarate + H+ + Isochorismate => 2-Succinyl-5-enolpyruvyl-6-hydroxy-3-cyclohexene-1-carboxylate + CO2  (cytoplasm)
   Genes: 927691.3.1037.peg

13. 2-succinyl-6-hydroxy-2,4-cyclohexadiene-1-carboxylate synthase, EC 4.2.99.20
   2-Succinyl-5-enolpyruvyl-6-hydroxy-3-cyclohexene-1-carboxylate => 2-Succinyl-6-hydroxy-2,4-cyclohexadiene-1-carboxylate + Pyruvate  (cytoplasm)
   Genes: 927691.3.1038.peg

14. O-succinylbenzoate-CoA synthase, EC 4.2.1.-
   2-Succinyl-6-hydroxy-2,4-cyclohexadiene-1-carboxylate => H2O + o-Succinylbenzoate  (cytoplasm)
   Genes: 927691.3.1039.peg

15. o-succinylbenzoate-CoA ligase, EC 6.2.1.26
   ATP + CoA + o-Succinylbenzoate => AMP + Diphosphate + O-Succinylbenzoyl-CoA  (cytoplasm)
   Genes: 927691.3.384.peg

16. 1,4-dihydroxy-2-naphthoyl-CoA synthase
   H+ + O-Succinylbenzoyl-CoA => 1,4-Dihydroxy-2-naphthoyl-CoA + H2O  (cytoplasm)
   Genes: EUI_RS0100930

17. 1,4-dihydroxy-2-naphthoyl-CoA hydrolase
   1,4-Dihydroxy-2-naphthoyl-CoA + H2O => CoA + 1,4-Dihydroxy-2-naphthoate + H+  (cytoplasm)
   Genes: 927691.3.182.peg

18. 1,4-dihydroxy-2-naphthoate octaprenyltransferase
   1,4-Dihydroxy-2-naphthoate + all-trans-Octaprenyl diphosphate => 2-Demethylmenaquinone 8 + CO2 + H+ + Diphosphate  (cytoplasm)
   Genes: 927691.3.808.peg

19. naphthoate synthase, EC 4.1.3.36
   O-Succinylbenzoyl-CoA => CoA + 1,4-Dihydroxy-2-naphthoate  (cytoplasm)
   Genes: 927691.3.181.peg

Genes: 927691.3.385.peg, 927691.3.808.peg, EUI_RS0100930, 927691.3.1036.peg, 927691.3.182.peg, 927691.3.181.peg, 927691.3.1037.peg, 927691.3.1038.peg, 927691.3.384.peg, 927691.3.1039.peg

Subsystem: Ubiquinone and other terpenoid-quinone biosynthesis